(R)-pantothenate biosynthesis in Tenacibaculum maritimum NCIMB 2154

Class: Cofactor biosynthesis. Proteins placed by automatic annotation (unreviewed entries).

Sub-pathway: (R)-pantoate from 3-methyl-2-oxobutanoate
Step 1 of 2: 3-methyl-2-oxobutanoate hydroxymethyltransferase (EC 2.1.2.11). Genes: panB (MARIT_3085, A0A2H1EDG5)
  (6R)-5,10-methylene-5,6,7,8-tetrahydrofolate + 3-methyl-2-oxobutanoate + H2O = 2-dehydropantoate + (6S)-5,6,7,8-tetrahydrofolate [RHEA:11824]

Sub-pathway: beta-alanine from L-aspartate
Step 1 of 1: aspartate 1-decarboxylase (EC 4.1.1.11). Genes: panD (MARIT_0279, A0A2H1E684)
  L-aspartate + H(+) = beta-alanine + CO2 [RHEA:19497]

Sub-pathway: (R)-pantothenate from (R)-pantoate and beta-alanine
Step 1 of 1: pantoate--beta-alanine ligase (AMP-forming) (EC 6.3.2.1). Genes: panC (MARIT_0278, A0A2H1E616)
  (R)-pantoate + beta-alanine + ATP = (R)-pantothenate + AMP + diphosphate + H(+) [RHEA:10912]
